Pathway: Tryptophan metabolism - Acidihalobacter aeolianus
KEGG pathway aaeo00380
Organism: Acidihalobacter aeolianus (Prokaryotes > Bacteria > other Gammaproteobacteria > Acidihalobacter)
Projected from a reference pathway through KEGG orthologs, so not all of it need apply to this organism.
Class: Metabolism > Amino acid metabolism

## Reactions
- (Indol-3-yl)acetamide => Indole-3-acetate. (Indol-3-yl)acetamide + H2O <=> Indole-3-acetate + Ammonia (R03096, EC 3.5.1.4). Catalysed by amidase: BJI67_02700, amiE (BJI67_05080).
- 2-Oxoadipate => Glutaryl-CoA. 2-Oxoadipate + CoA + NAD+ <=> Glutaryl-CoA + CO2 + NADH + H+ (R01933, EC 1.2.1.-). Catalysed by dihydrolipoyl dehydrogenase: BJI67_00185, BJI67_07030, BJI67_11105, BJI67_12110, BJI67_15560; 2-oxoglutarate dehydrogenase E2 component (dihydrolipoamide succinyltransferase): BJI67_00190.
